Glycine, serine and threonine metabolism - Pyrodictium delaneyi
KEGG pathway pdl00260
Organism: Pyrodictium delaneyi (Prokaryotes > Archaea > Thermoproteota > Pyrodictium)
Genes are placed on KEGG's reference pathway by orthology. The organism may not use every step.
Class: Metabolism > Amino acid metabolism

Serine is derived from 3-phospho-D-glycerate, an intermediate of glycolysis, and glycine is derived from serine. Threonine is an essential amino acid, which animals cannot synthesize. In bacteria and plants, threonine is derived from aspartate.

## Threonine biosynthesis, aspartate => homoserine => threonine (module M00018, complete in this genome)
1) L-Aspartate => 4-Phospho-L-aspartate. ATP + L-Aspartate <=> ADP + 4-Phospho-L-aspartate (R00480, EC 2.7.2.4). Catalysed by aspartate kinase: Pyrde_0377.
2) 4-Phospho-L-aspartate => L-Aspartate 4-semialdehyde. L-Aspartate 4-semialdehyde + Orthophosphate + NADP+ <=> 4-Phospho-L-aspartate + NADPH + H+ (R02291, EC 1.2.1.11). Catalysed by aspartate-semialdehyde dehydrogenase: Pyrde_0376.
3) L-Aspartate 4-semialdehyde <=> L-Homoserine. L-Homoserine + NAD+ <=> L-Aspartate 4-semialdehyde + NADH + H+ (R01773, EC 1.1.1.3). Catalysed by homoserine dehydrogenase: Pyrde_0378. Alternatively: L-Homoserine + NADP+ <=> L-Aspartate 4-semialdehyde + NADPH + H+ (R01775, EC 1.1.1.3). Catalysed by homoserine dehydrogenase: Pyrde_0378.
4) L-Homoserine => O-Phospho-L-homoserine. ATP + L-Homoserine <=> ADP + O-Phospho-L-homoserine (R01771, EC 2.7.1.39). Catalysed by homoserine kinase: Pyrde_0020.
5) O-Phospho-L-homoserine => L-Threonine. O-Phospho-L-homoserine + H2O <=> L-Threonine + Orthophosphate (R01466, EC 4.2.3.1). Catalysed by threonine synthase: Pyrde_1784.

## Glycine cleavage system (module M00621, complete in this genome)
1) Glycine + Lipoylprotein <=> [Protein]-S8-aminomethyldihydrolipoyllysine + CO2 (R03425, EC 1.4.4.2). Catalysed by glycine cleavage system P protein (glycine dehydrogenase) subunit 1: Pyrde_1179; glycine cleavage system P protein (glycine dehydrogenase) subunit 2: Pyrde_1178.
2) [Protein]-S8-aminomethyldihydrolipoyllysine + Tetrahydrofolate <=> Dihydrolipoylprotein + 5,10-Methylenetetrahydrofolate + Ammonia (R04125, EC 2.1.2.10). Catalysed by glycine cleavage system T protein (aminomethyltransferase): Pyrde_1561.
3) Dihydrolipoylprotein => Lipoylprotein. Dihydrolipoylprotein + NAD+ <=> Lipoylprotein + NADH + H+ (R03815, EC 1.8.1.4). Catalysed by dihydrolipoyl dehydrogenase: Pyrde_0940.
4) From the substrate of step 2: Glycine + Tetrahydrofolate => Ammonia + 5,10-Methylenetetrahydrofolate. Glycine + Tetrahydrofolate + NAD+ <=> 5,10-Methylenetetrahydrofolate + Ammonia + CO2 + NADH + H+ (R01221, EC 1.4.1.27). Catalysed by glycine cleavage system P protein (glycine dehydrogenase) subunit 1: Pyrde_1179; glycine cleavage system P protein (glycine dehydrogenase) subunit 2: Pyrde_1178; dihydrolipoyl dehydrogenase: Pyrde_0940; glycine cleavage system T protein (aminomethyltransferase): Pyrde_1561; glycine cleavage system H protein: Pyrde_1470.

## Serine biosynthesis, glycerate-3P => serine (module M00020, partly present)
1) 3-Phospho-D-glycerate <=> 3-Phosphonooxypyruvate. 3-Phospho-D-glycerate + NAD+ <=> 3-Phosphonooxypyruvate + NADH + H+ (R01513, EC 1.1.1.95). Catalysed by D-3-phosphoglycerate dehydrogenase / 2-oxoglutarate reductase: Pyrde_1546.
2) 3-Phosphonooxypyruvate <=> O-Phospho-L-serine. Reaction R04173. No gene is listed for this step.
3) O-Phospho-L-serine => L-Serine. O-Phospho-L-serine + H2O <=> L-Serine + Orthophosphate (R00582, EC 3.1.3.3). Catalysed by phosphoserine phosphatase: Pyrde_0173.

## Further reactions
Glycine <=> L-Serine. 5,10-Methylenetetrahydrofolate + Glycine + H2O <=> Tetrahydrofolate + L-Serine (R00945, EC 2.1.2.1). Catalysed by glycine hydroxymethyltransferase: Pyrde_1073.
L-Serine + L-Homocysteine => L-Cystathionine. L-Serine + L-Homocysteine <=> L-Cystathionine + H2O (R01290, EC 4.2.1.22). Catalysed by cysteine synthase / O-phosphoserine sulfhydrylase / cystathionine beta-synthase: Pyrde_0768.
L-Serine => L-Cysteine. L-Serine + Hydrogen sulfide <=> L-Cysteine + H2O (R00891, EC 4.2.1.22). Catalysed by cysteine synthase / O-phosphoserine sulfhydrylase / cystathionine beta-synthase: Pyrde_0768.
L-Serine => L-Tryptophan. L-Serine + Indoleglycerol phosphate <=> L-Tryptophan + D-Glyceraldehyde 3-phosphate + H2O (R02722, EC 4.2.1.20). Catalysed by tryptophan synthase alpha chain: Pyrde_0939; tryptophan synthase beta chain: Pyrde_0483, Pyrde_0938.
D-Glycerate => 2-Phospho-D-glycerate. D-Glycerate + ATP <=> 2-Phospho-D-glycerate + ADP (R08572, EC 2.7.1.165). Catalysed by glycerate 2-kinase: Pyrde_0332.
2-Phospho-D-glycerate <=> 3-Phospho-D-glycerate (R01518, EC 5.4.2.12). Catalysed by 2,3-bisphosphoglycerate-independent phosphoglycerate mutase: Pyrde_1131.

## Modules complete in this genome
Threonine biosynthesis, aspartate => homoserine => threonine (M00018)
Glycine cleavage system (M00621)
